Caffeine metabolism - Bombus huntii (Hunt bumble bee)
KEGG pathway bhun00232
Organism: Bombus huntii (Hunt bumble bee) (Eukaryotes > Animals > Insects > Hymenoptera)
Genes are placed on KEGG's reference pathway by orthology. The organism may not use every step.
Class: Metabolism > Biosynthesis of other secondary metabolites

## Reactions
* 1-Methylxanthine => 1-Methyluric acid. 1-Methylxanthine + H2O + Oxygen <=> 1-Methyluric acid + Hydrogen peroxide (R07942, EC 1.17.3.2). Catalysed by xanthine dehydrogenase/oxidase: ry (126865650), 126874765.
* 1,7-Dimethylxanthine => 1,7-Dimethyluric acid. 1,7-Dimethylxanthine + Oxygen + H2O <=> 1,7-Dimethyluric acid + Hydrogen peroxide (R07977, EC 1.17.3.2). Catalysed by xanthine dehydrogenase/oxidase: ry, 126874765.
* Theobromine => 3,7-Dimethyluric acid. Theobromine + H2O + Oxygen <=> 3,7-Dimethyluric acid + Hydrogen peroxide (R07978, EC 1.17.3.2). Catalysed by xanthine dehydrogenase/oxidase: ry, 126874765.
* 7-Methylxanthine => 7-Methyluric acid. 7-Methylxanthine + Oxygen + H2O <=> 7-Methyluric acid + Hydrogen peroxide (R07979, EC 1.17.3.2). Catalysed by xanthine dehydrogenase/oxidase: ry, 126874765.
